# Base excision repair - Borrelia turdi
KEGG pathway btud03410
Organism: Borrelia turdi (Prokaryotes > Bacteria > Spirochaetota > Borreliella)
Genes are placed on KEGG's reference pathway by orthology. The organism may not use every step.
Only part of this genome's gene assignments is listed here.
Class: Genetic Information Processing > Replication and repair

Genes
  xth (QIA31_03160): exodeoxyribonuclease III [K01142; EC 3.1.11.2]
  ligA (QIA31_03260): DNA ligase (NAD+) [K01972; EC 6.5.1.2]
  polA (QIA31_03240): DNA polymerase I [K02335; EC 2.7.7.7]
  ung (QIA31_00785): uracil-DNA glycosylase [K03648; EC 3.2.2.27]
  QIA31_02615: DNA-3-methyladenine glycosylase [K03652; EC 3.2.2.21]
  recJ (QIA31_01785): single-stranded-DNA-specific exonuclease [K07462; EC 3.1.-.-]
  QIA31_00590: hypothetical protein [K21929; EC 3.2.2.27]
